EMBL GEMs Leisingera daeponensis DSM 23529: Threonine and Lysine Metabolism
Organism: Leisingera daeponensis DSM 23529
13 reactions and 16 genes.
The model file names no subsystems; reactions are grouped by the subsystem or pathway that their identifiers have in BiGG, VMH, KEGG or MetaCyc, so a group may be only a fragment of its pathway.

reaction | equation | compartment | EC | gene rule | PMID
Aspartate kinase | L-Aspartate + ATP <-> 4-Phospho-L-aspartate + ADP | cytosol | 2.7.2.4 | WP_008557620.1 | -
Aspartate-semialdehyde dehydrogenase | L-Aspartate 4-semialdehyde + NADP+ + Phosphate <-> 4-Phospho-L-aspartate + H+ + NADPH | cytosol | 1.2.1.11 | WP_008555055.1 | -
L-allo-threonine dehydrogenase | L-Allo-threonine + NADP+ <-> L-2-Amino-3-oxobutanoate + H+ + NADPH | cytosol | 1.1.1.381 | WP_027244579.1 | -
Homoserine dehydrogenase (NADPH) | L-Homoserine + NADP+ <-> L-Aspartate 4-semialdehyde + H+ + NADPH | cytosol | 1.1.1.3 | WP_027243460.1 | -
Dihydrodipicolinate synthase | L-Aspartate 4-semialdehyde + Pyruvate -> 2,3-Dihydrodipicolinate + H+ + 2 H2O | cytosol | - | WP_008556460.1 or WP_027244993.1 | -
Dihydrodipicolinate reductase (NADPH) | 2,3-Dihydrodipicolinate + H+ + NADPH -> NADP+ + 2,3,4,5-Tetrahydrodipicolinate | cytosol | 1.3.1.26 | WP_027245072.1 | -
Tetrahydrodipicolinate succinylase | H2O + Succinyl-CoA + 2,3,4,5-Tetrahydrodipicolinate -> CoA + N-Succinyl-2-L-amino-6-oxoheptanedioate | cytosol | 2.3.1.117 | WP_008555296.1 or WP_027243827.1 | -
Succinyldiaminopimelate transaminase | 2-Oxoglutarate + N-Succinyl-LL-2,6-diaminoheptanedioate <-> L-Glutamate + N-Succinyl-2-L-amino-6-oxoheptanedioate | cytosol | 2.6.1.17 | WP_027244395.1 or WP_027244865.1 or WP_027245325.1 | -
Homoserine kinase | ATP + L-Homoserine -> ADP + H+ + O-Phospho-L-homoserine | cytosol | 2.7.1.39 | - | -
Threonine synthase | H2O + O-Phospho-L-homoserine -> Phosphate + L-Threonine | cytosol | 4.2.3.1 | WP_027243373.1 | -
Succinyl-diaminopimelate desuccinylase | H2O + N-Succinyl-LL-2,6-diaminoheptanedioate -> LL-2,6-Diaminoheptanedioate + Succinate | cytosol | 3.5.1.18 | WP_027245102.1 | -
Diaminopimelate epimerase | LL-2,6-Diaminoheptanedioate <-> Meso-2,6-Diaminoheptanedioate | cytosol | 5.1.1.7 | WP_027245147.1 | -
Diaminopimelate decarboxylase | Meso-2,6-Diaminoheptanedioate + H+ -> CO2 + L-Lysine | cytosol | 4.1.1.20 | WP_008554328.1 | -

Genes: WP_008555055.1, WP_008557620.1, WP_027244579.1, WP_008554328.1, WP_027245147.1, WP_027245072.1, WP_008556460.1, WP_027244993.1, WP_027243460.1, WP_027245102.1, WP_027244395.1, WP_027244865.1, WP_027245325.1, WP_008555296.1, WP_027243827.1, WP_027243373.1